Organism: Trochodendron aralioides
Source: MapMan bin assignment (PLAZA 5.0)

Genes assigned to this bin (1):
- TAR629G0118

MapMan bin: Nucleotide metabolism > pyrimidines > catabolism > dihydropyrimidine dehydrogenase (PYD1)
Identifier: 6.2.4.3
Parent bin: Nucleotide metabolism > pyrimidines > catabolism
